Organism: Setaria viridis
Source: MapMan bin assignment (PLAZA 5.0)

Genes assigned to this bin (2):
- LOC117843152 (probable BRI1 kinase inhibitor 1)
- LOC117861539 (probable BRI1 kinase inhibitor 1)

MapMan bin: Phytohormone action > brassinosteroid > perception and signal transduction > receptor complex > receptor kinase inhibitor (BKI)
Identifier: 11.3.2.1.3
Parent bin: Phytohormone action > brassinosteroid > perception and signal transduction > receptor complex
